Proteasomal Pup-dependent pathway in Saccharopolyspora aridisoli

Class: Protein degradation. Proteins placed by automatic annotation (unreviewed entries).

Other members. Genes: E1161_24155 (A0A4R4UH07), pup (E1161_11255, A0A4R4UM49), prcB (E1161_11250, A0A4R4UM69), prcA (E1161_11245, A0A4R4US03), pafA (E1161_11240, A0A4V2Y7S1), E1161_10440 (A0A4V2Y7U3)
